Type VI secretion system in Halomicroarcula marina DT1

Genome GCF_024218775.1 (Euryarchaeota); 1 of 25 orthologous groups present.

- TssD, Type VI secretion system tube protein TssD/Hcp (COG3157): NJQ44_RS17215 (WP_254272566.1, 210 aa)
Not found in this genome: TssA (COG3515), TssB (COG3516), TssC (COG3517), TssE (COG3518), TssF (COG3519), TssG (COG3520), TssI (COG3501), TssJ (COG3521), TssK (COG3522), TssL (COG3455), TssM (COG3523), TssN (COG6047), TssO (COG6048), Fha1 (COG3456), PAAR (COG4104), TagF (COG3913), TagJ (COG4455), TagO (COG6040), Tai4 (COG6045), Tsi6 (COG6042), Tsi6 (COG6043), TsiV (COG6046), Tae4 (COG6044), VasL (COG6041)
